Coenzyme metabolism > FMN/FAD biosynthesis > FAD pyrophosphatase
Calamus simplicifolius, MapMan bin assignment (PLAZA 5.0)

Identifier: 7.10.12
Parent bin: Coenzyme metabolism > FMN/FAD biosynthesis

Genes assigned to this bin (2):
- CALSI_Maker00043503
- CALSI_Maker00005541
